Vitamin digestion and absorption - Bicyclus anynana (squinting bush brown)
KEGG pathway bany04977
Organism: Bicyclus anynana (squinting bush brown) (Eukaryotes > Animals > Insects > Lepidoptera)
Projected from a reference pathway through KEGG orthologs, so not all of it need apply to this organism.
Class: Organismal Systems > Digestive system

Vitamins are a diverse and chemically unrelated group of organic substances that share a common feature of being essential for normal health and well-being. They catalyze numerous biochemical reactions. Because humans and other mammals cannot synthesize these compounds (except for some synthesis of niacin), they must obtain them from exogenous sources via intestinal absorption. Vitamins are classified based on their solubility in water or fat. Most of the water-soluble vitamins are transported across the small intestinal membrane by carrier-mediated mechanisms, but vitamin B12, cobalamin, is transported by a receptor-mediated mechanism. Intestinal absorption of fat-soluble vitamins requires all of the processes needed for fat absorption. After digestion, these vitamins and the products of pancreatic hydrolysis of triglycerides (TG) are emulsified by bile salts to form mixed micelles which are taken up by intestinal enterocytes and incorporated into chylomicrons (CM). CM are then secreted into the lymphatic system, and finally moves into the plasma.

## Interactions and regulation (reference wiring, genes placed by orthology)
- Key: -> activation, -| inhibition, => induced expression, =| repressed expression, --- binding, -+- dissociation, ..> indirect effect, -/- lost interaction, ... state change.
- 112048947 [CUBN] --- Amnionless
- Cyanocobalamin/Methylcobalamin/Cobamide coenzyme --- 112048947 [CUBN]

## Genes
- 112048947: cubilin-like [K14616]
- Amnionless (112047400): protein amnionless [K18259]
- MRP (112043925): multidrug resistance-associated protein 1 isoform X1 [K05665; EC 7.6.2.3]
